beta-Alanine metabolism - Enhydra lutris kenyoni (northern sea otter)
KEGG pathway elk00410
Organism: Enhydra lutris kenyoni (northern sea otter) (Eukaryotes > Animals > Mammals > Carnivora)
Projected from a reference pathway through KEGG orthologs, so not all of it need apply to this organism.
Class: Metabolism > Metabolism of other amino acids

## Pyrimidine degradation, uracil => beta-alanine, thymine => 3-aminoisobutanoate (module M00046, complete in this genome)
(1) Uracil <=> 5,6-Dihydrouracil. 5,6-Dihydrouracil + NADP+ <=> Uracil + NADPH + H+ (R00978, EC 1.3.1.2). Catalysed by dihydropyrimidine dehydrogenase (NADP+): 111142998.
(2) 5,6-Dihydrouracil <=> 3-Ureidopropionate. 5,6-Dihydrouracil + H2O <=> 3-Ureidopropionate (R02269, EC 3.5.2.2). Catalysed by dihydropyrimidinase: 111146650.
(3) 3-Ureidopropionate <=> beta-Alanine. 3-Ureidopropionate + H2O <=> beta-Alanine + CO2 + Ammonia (R00905, EC 3.5.1.6). Catalysed by beta-ureidopropionase: 111142645.
(4) New starting compound: Thymine => (R)-5,6-Dihydrothymine. (R)-5,6-Dihydrothymine + NADP+ <=> Thymine + NADPH + H+ (R01415, EC 1.3.1.2). Catalysed by dihydropyrimidine dehydrogenase (NADP+): 111142998.
(5) (R)-5,6-Dihydrothymine => (R)-3-Ureidoisobutyrate. (R)-5,6-Dihydrothymine + H2O <=> (R)-3-Ureidoisobutyrate (R03055, EC 3.5.2.2). Catalysed by dihydropyrimidinase: 111146650.
(6) (R)-3-Ureidoisobutyrate => (R)-3-Amino-2-methylpropanoate. (R)-3-Ureidoisobutyrate + H2O <=> (R)-3-Amino-2-methylpropanoate + CO2 + Ammonia (R04666, EC 3.5.1.6). Catalysed by beta-ureidopropionase: 111142645.

## Malonate semialdehyde pathway, propanoyl-CoA => acetyl-CoA (module M00013, partly present)
(1) Propanoyl-CoA <=> Propenoyl-CoA. Electron-transferring flavoprotein + Propanoyl-CoA <=> Reduced electron-transferring flavoprotein + Propenoyl-CoA (R04432, EC 1.3.8.1). Catalysed by butyryl-CoA dehydrogenase: 111156416. Alternatively: Propanoyl-CoA + Oxygen <=> Propenoyl-CoA + Hydrogen peroxide (R12356, EC 1.3.3.6). Catalysed by acyl-CoA oxidase: 111149037, 111160339.
(2) Propenoyl-CoA <=> 3-Hydroxypropionyl-CoA. 3-Hydroxypropionyl-CoA <=> Propenoyl-CoA + H2O (R03045, EC 4.2.1.17). Catalysed by enoyl-CoA hydratase: 111145284, 111145366; enoyl-CoA hydratase / 3-hydroxyacyl-CoA dehydrogenase / 3,2-trans-enoyl-CoA isomerase: 111150208; enoyl-CoA hydratase / long-chain 3-hydroxyacyl-CoA dehydrogenase: 111154088.
(3) 3-Hydroxypropionyl-CoA <=> 3-Hydroxypropanoate. 3-Hydroxypropanoate + CoA <=> 3-Hydroxypropionyl-CoA + H2O (R03158, EC 3.1.2.4). Catalysed by 3-hydroxyisobutyryl-CoA hydrolase: 111141560.
(4) 3-Hydroxypropanoate <=> 3-Oxopropanoate. Reaction R01608. No gene is listed for this step.
(5) 3-Oxopropanoate => Acetyl-CoA. 3-Oxopropanoate + CoA + NAD+ <=> Acetyl-CoA + CO2 + NADH + H+ (R00705, EC 1.2.1.18, 1.2.1.27). Catalysed by malonate-semialdehyde dehydrogenase (acetylating) / methylmalonate-semialdehyde dehydrogenase: ALDH6A1 (111148543). Alternatively: 3-Oxopropanoate + CoA + NADP+ <=> Acetyl-CoA + CO2 + NADPH + H+ (R00706, EC 1.2.1.18). Catalysed by malonate-semialdehyde dehydrogenase (acetylating) / methylmalonate-semialdehyde dehydrogenase: ALDH6A1.

## Further reactions
  beta-Alanine <=> 3-Oxopropanoate. beta-Alanine + 2-Oxoglutarate <=> 3-Oxopropanoate + L-Glutamate (R00908, EC 2.6.1.19). Catalysed by 4-aminobutyrate aminotransferase / (S)-3-amino-2-methylpropionate transaminase: 111156046.
  beta-Alanine <=> beta-Alanyl-L-lysine. ATP + L-Lysine + beta-Alanine <=> ADP + Orthophosphate + beta-Alanyl-L-lysine (R00910, EC 6.3.2.11). Catalysed by carnosine synthase: 111149703.
  beta-Alanine => beta-Alanyl-L-arginine. ATP + L-Arginine + beta-Alanine <=> ADP + Orthophosphate + beta-Alanyl-L-arginine (R00912, EC 6.3.2.11). Catalysed by carnosine synthase: 111149703.
  beta-Alanine => Carnosine. ATP + L-Histidine + beta-Alanine <=> ADP + Orthophosphate + Carnosine (R01164, EC 6.3.2.11). Catalysed by carnosine synthase: 111149703.
  Carnosine => beta-Alanine + L-Histidine. Carnosine + H2O <=> beta-Alanine + L-Histidine (R01166, EC 3.4.13.18, 3.4.13.20). Catalysed by beta-Ala-His dipeptidase: 111154244; cytosolic nonspecific dipeptidase: 111154262.
  beta-Alanine => beta-Alanyl-N(pi)-methyl-L-histidine. ATP + N(pi)-Methyl-L-histidine + beta-Alanine <=> ADP + Orthophosphate + beta-Alanyl-N(pi)-methyl-L-histidine (R03286, EC 6.3.2.11). Catalysed by carnosine synthase: 111149703.
  beta-Alanyl-N(pi)-methyl-L-histidine => beta-Alanine. beta-Alanyl-N(pi)-methyl-L-histidine + H2O <=> beta-Alanine + N(pi)-Methyl-L-histidine (R03288, EC 3.4.13.20). Catalysed by beta-Ala-His dipeptidase: 111154244.
  L-Aspartate => beta-Alanine. L-Aspartate <=> beta-Alanine + CO2 (R00489, EC 4.1.1.11, 4.1.1.15). Catalysed by glutamate decarboxylase: 111154283, 111139699, 111149803; sulfinoalanine decarboxylase / aspartate 1-decarboxylase: GADL1 (111159122), 111157776.
  Malonyl-CoA => Acetyl-CoA. Malonyl-CoA <=> Acetyl-CoA + CO2 (R00233, EC 4.1.1.9). Catalysed by malonyl-CoA decarboxylase: 111152738.
  Spermine => Spermidine + 3-Aminopropanal. Spermine + Oxygen + H2O <=> Spermidine + 3-Aminopropanal + Hydrogen peroxide (R09076, EC 1.5.3.16). Catalysed by spermine oxidase: 111141466.
  3-Aminopropanal => beta-Alanine. 3-Aminopropanal + NAD+ + H2O <=> beta-Alanine + NADH + H+ (R00904, EC 1.2.1.3, 1.2.1.5). Catalysed by aldehyde dehydrogenase (NAD+): ALDH1B1 (111146290), 111139236, ALDH2 (111156326), 111160627; aldehyde dehydrogenase (NAD(P)+): ALDH3A1 (111139223), 111149679, 111150009; aldehyde dehydrogenase family 9 member A1: 111151106; aldehyde dehydrogenase family 7 member A1: 111148305.
  4-Aminobutyraldehyde => 4-Aminobutanoate. 4-Aminobutyraldehyde + NAD+ + H2O <=> 4-Aminobutanoate + NADH + H+ (R02549, EC 1.2.1.3). Catalysed by aldehyde dehydrogenase (NAD+): ALDH1B1, 111139236, ALDH2, 111160627; aldehyde dehydrogenase family 9 member A1: 111151106; aldehyde dehydrogenase family 7 member A1: 111148305.
  1,3-Diaminopropane => 3-Aminopropanal. 1,3-Diaminopropane + Oxygen + H2O <=> 3-Aminopropanal + Ammonia + Hydrogen peroxide (R03139, EC 1.4.3.21). Catalysed by primary-amine oxidase: AOC3 (111151363), 111151490, AOC2 (111151322).

## Compounds on the reference map, across all species
Acetyl-CoA; L-Aspartate; Malonyl-CoA; beta-Alanine; Propanoyl-CoA; Uracil; L-Histidine; 3-Oxopropanoate; Spermidine; 4-Aminobutanoate; Malonate; Carnosine; 5,6-Dihydrouracil; 4-Aminobutyraldehyde; Spermine; Propynoate; Pantothenate; Propenoyl-CoA; 1,3-Diaminopropane; 3-Hydroxypropanoate; N-Acetyl-beta-alanine; beta-Alanyl-N(pi)-methyl-L-histidine; beta-Alanyl-CoA; 3-Ureidopropionate; D-4'-Phosphopantothenate; Quinolinate; beta-Alanyl-L-arginine; beta-Alanyl-L-lysine; 3-Aminopropanal; 3-Hydroxypropionyl-CoA; beta-Nitropropanoate; 3-Aminopropiononitrile

## Modules complete in this genome
  Pyrimidine degradation, uracil => beta-alanine, thymine => 3-aminoisobutanoate (M00046)

## Related pathways
  Fatty acid biosynthesis; Pyrimidine metabolism; Alanine, aspartate and glutamate metabolism; Arginine and proline metabolism; Propanoate metabolism; Pantothenate and CoA biosynthesis
